MapMan bin: Vesicle trafficking > exocytic trafficking > Exocyst complex > component SEC15
Species: Setaria italica
Database: MapMan bin assignment (PLAZA 5.0)
Identifier: 22.5.1.7
Parent bin: Vesicle trafficking > exocytic trafficking > Exocyst complex

Genes assigned to this bin (3):
- Seita.5G162100
- Seita.9G262200
- Seita.9G368400
